LPS core biosynthesis in Neoakkermansia glycaniphila

Class: Bacterial outer membrane biogenesis. Proteins placed by automatic annotation (unreviewed entries).

Member: lipid IVA 3-deoxy-D-manno-octulosonic acid transferase (EC 2.4.99.12). Genes: PYTT_0156 (A0A1C7PEG5)
  lipid IVA (E. coli) + CMP-3-deoxy-beta-D-manno-octulosonate = alpha-Kdo-(2->6)-lipid IVA (E. coli) + CMP + H(+) [RHEA:28066]
